Heme biosynthesis in Aliamphritea ceti KCTC 42154

Genome GCF_024347215.1 (Gammaproteobacteria); 13 of 14 orthologous groups present.

- GlnS, Glutamyl-tRNA synthetase (COG0008; EC 6.1.1.17): OCU49_RS04095 (WP_261843719.1, 293 aa), OCU49_RS08305 (WP_261844512.1, 497 aa), OCU49_RS13520 (WP_261841092.1, 561 aa)
- HemA, Glutamyl-tRNA reductase (COG0373; EC 1.2.1.70): OCU49_RS19040 (WP_261842131.1, 422 aa)
- HemL, Glutamate-1-semialdehyde aminotransferase (COG0001; EC 5.4.3.8): OCU49_RS04305 (WP_261843758.1, 426 aa)
- HemB, Delta-aminolevulinic acid dehydratase (porphobilinogen synthase) (COG0113; EC 4.2.1.24): OCU49_RS00435 (WP_261843059.1, 336 aa)
- HemC, Porphobilinogen deaminase (COG0181; EC 2.5.1.61): OCU49_RS21485 (WP_261842578.1, 313 aa)
- HemD, Uroporphyrinogen-III synthase (COG1587; EC 4.2.1.75): OCU49_RS21490 (WP_261842579.1, 268 aa)
- HemE, Uroporphyrinogen-III decarboxylase (COG0407; EC 4.1.1.37): OCU49_RS03000 (WP_261843550.1, 354 aa)
- HemF, Coproporphyrinogen III oxidase, oxygen-dependent (COG0408; EC 1.3.3.3): OCU49_RS00305 (WP_261843034.1, 304 aa)
- HemN, Coproporphyrinogen III oxidase, SAM-dependent (COG0635; EC 1.3.98.3): OCU49_RS01870 (WP_261843334.1, 385 aa), OCU49_RS08715 (WP_261844591.1, 465 aa)
- FldA, Protoporphyrinogen IX dehydrogenase (menaquionone) (COG0716; EC 1.3.5.3): OCU49_RS03435 (WP_261843635.1, 167 aa), OCU49_RS05330 (WP_261843948.1, 173 aa)
- HemJ, Protoporphyrinogen oxidase HemJ (COG1981; EC 1.3.99.-): OCU49_RS21360 (WP_261842555.1, 137 aa)
- HemH, Protoheme ferro-lyase (ferrochelatase) (COG0276; EC 4.99.1.1): OCU49_RS05765 (WP_261844027.1, 340 aa)
- CysG2, Siroheme synthase (precorrin-2 oxidase/ferrochelatase domain) (COG1648; EC 1.3.1.76): OCU49_RS04175 (WP_261843735.1, 462 aa), OCU49_RS07245 (WP_261844311.1, 478 aa)
Not found in this genome: HemY (COG1232)
